A KEGG organism pathway
Organism: Neogale vison (American mink) (Eukaryotes > Animals > Mammals > Carnivora)
Projected from a reference pathway through KEGG orthologs, so not all of it need apply to this organism.

Interactions and regulation (reference wiring, genes placed by orthology)
Key: -> activation, -| inhibition, => induced expression, =| repressed expression, --- binding, -+- dissociation, ..> indirect effect, -/- lost interaction, ... state change.
TGFA -> EGFR
EGFR -> SHC2/SHC3/SHC4; PIK3CD group (PIK3CD, PIK3CA, PIK3CB, PIK3R3, PIK3R2, PIK3R1)
EGFR -> PLCG1/PLCG2 (indirect effect)
SHC2/SHC3/SHC4 -> GRB2
GRB2 -> SOS2/SOS1
SOS2/SOS1 -> HRAS group (HRAS, KRAS, NRAS, 122899136 [NRAS])
HRAS group -> ARAF/BRAF/RAF1
ARAF/BRAF/RAF1 -> MAP2K1/MAP2K2 (phosphorylation)
MAP2K1/MAP2K2 -> MAPK3/MAPK1 (phosphorylation)
PLCG1/PLCG2 -> D-myo-Inositol 1,4,5-trisphosphate; Diacylglycerol
Diacylglycerol -> PRKCA/PRKCB/PRKCG
PRKCA/PRKCB/PRKCG -> ELK1
PIK3CD group -> Phosphatidylinositol-3,4,5-trisphosphate
Phosphatidylinositol-3,4,5-trisphosphate -> AKT1/AKT2/AKT3
AKT1/AKT2/AKT3 -> MTOR (indirect effect)
AKT1/AKT2/AKT3 -| BAD
BAD -| BCL2L1
MTOR -> RPS6KB1/RPS6KB2
Calcium cation -> PRKCA/PRKCB/PRKCG
RB1 -/- E2F1/E2F2/E2F3
IGF2 -> IGF1R
IGF1R -> SHC2/SHC3/SHC4; PIK3CD group
TERT -> DNA
PTEN -/- Phosphatidylinositol-3,4,5-trisphosphate
TP53 -/- CDKN1A; GADD45A/GADD45B/GADD45G; BAX; BAK1; DDB2; POLK
the complex of CDK4/CDK6 + CCND1 phosphorylates RB1
RB1 -+- E2F1/E2F2/E2F3
TGFB1/TGFB2/TGFB3 -> the complex of TGFBR1 + TGFBR2
the complex of TGFBR1 + TGFBR2 -/- SMAD2/SMAD3
SMAD2/SMAD3 --- SMAD4
WNT1 group (WNT1, WNT2B, WNT2, WNT3, WNT3A, WNT4, WNT5B, WNT5A, WNT6, WNT7B, WNT7A, WNT9B, WNT9A, WNT10B, WNT10A, WNT11, WNT16) -> the complex of LRP6/LRP5 + FZD7 group (FZD7, FZD1, FZD2, FZD3, FZD4, FZD8, FZD5, FZD6, FZD9, FZD10)
FZD7 group -> DVL1/DVL2/DVL3
DVL1/DVL2/DVL3 --- FRAT1/FRAT2
DVL1/DVL2/DVL3 -| GSK3B
Superoxide -| KEAP1
KEAP1 -| NFE2L2
Acrolein -| KEAP1
Hydroperoxyl radical -| KEAP1
4-Hydroxynonenal -| KEAP1
the complex of AXIN1/AXIN2 + APC2/APC + GSK3B -| the complex of CSNK1A1 + CTNNB1 (phosphorylation)
Hydrogen peroxide -| KEAP1
Nitric oxide -| KEAP1
CTNNB1 -> TCF7 group (TCF7, TCF7L1, TCF7L2, LEF1)
TCF7 group => MYC; CCND1
Hydroxyl radical -| KEAP1
NFE2L2 => HMOX1; NQO1; MGST1 group (MGST1, GSTM3, GSTO1, MGST3, MGST2, GSTP1, 122899711 [GST], 122900299 [GST], 122900300 [GST], 122901095 [GST], 122902020 [GST], 122903212 [GST], 122903213 [GST], 122903214 [GST], 122903215 [GST], 122909124 [GST], 122909140 [GST], 122909151 [GST], 122917705 [GST], 122913193 [GSTP]); TXNRD1/TXNRD2/TXNRD3
HGF -> MET
MET -> GRB2; GAB1
GAB1 -> PIK3CD group
AKT1/AKT2/AKT3 -| BAD (phosphorylation)
the complex of ARID1A/ARID1B + ACTB/ACTG1 + PHF10/DPF3/DPF1 + ACTL6A/ACTL6B + SMARCD1/SMARCD3/SMARCD2 + SMARCE1/122916472 [SMARCE1] --- the complex of SMARCB1 + SMARCC2/SMARCC1 + SMARCA4/SMARCA2
the complex of SMARCB1 + SMARCC2/SMARCC1 + SMARCA4/SMARCA2 --- the complex of ARID2 + PBRM1 + SMARCE1/122916472 [SMARCE1] + BRD7 + ACTB/ACTG1 + ACTL6A/ACTL6B + SMARCD1/SMARCD3/SMARCD2 + PHF10/DPF3/DPF1

Genes
WNT2B (122900330): wingless-type MMTV integration site family, member 2 [K00182]
WNT2 (122905010): wingless-type MMTV integration site family, member 2 [K00182]
WNT3 (122906111): wingless-type MMTV integration site family, member 3 [K00312]
WNT3A (122915172): wingless-type MMTV integration site family, member 3 [K00312]
NQO1 (122911291): NAD(P)H dehydrogenase [quinone] 1 isoform X1 [K00355; EC 1.6.5.2]
WNT4 (122899549): wingless-type MMTV integration site family, member 4 [K00408]
WNT5B (122892672): wingless-type MMTV integration site family, member 5 [K00444]
WNT5A (122909332): wingless-type MMTV integration site family, member 5 [K00444]
WNT6 (122901741): wingless-type MMTV integration site family, member 6 [K00445]
HMOX1 (122891620): heme oxygenase 1 [K00510; EC 1.14.14.18]
WNT7B (122891888): wingless-type MMTV integration site family, member 7 [K00572]
WNT7A (122909162): wingless-type MMTV integration site family, member 7 [K00572]
MGST1 (122891708): microsomal glutathione S-transferase 1 [K00799; EC 2.5.1.18]
GSTM3 (122898785): glutathione S-transferase Mu 3 [K00799; EC 2.5.1.18]
122899711: glutathione S-transferase A2 [K00799; EC 2.5.1.18]
122900299: glutathione S-transferase Mu 4 isoform X1 [K00799; EC 2.5.1.18]
122900300: glutathione S-transferase Mu 1 [K00799; EC 2.5.1.18]
GSTO1 (122901094): glutathione S-transferase omega-1 [K00799; EC 2.5.1.18]
122901095: glutathione S-transferase omega-2 isoform X1 [K00799; EC 2.5.1.18]
122902020: glutathione S-transferase theta-2B-like [K00799; EC 2.5.1.18]
122903212: glutathione S-transferase theta-1-like [K00799; EC 2.5.1.18]
122903213: glutathione S-transferase theta-4 [K00799; EC 2.5.1.18]
122903214: glutathione S-transferase theta-1 [K00799; EC 2.5.1.18]
122903215: glutathione S-transferase theta-3-like [K00799; EC 2.5.1.18]
122909124: LOW QUALITY PROTEIN: glutathione S-transferase-like [K00799; EC 2.5.1.18]
122909140: glutathione S-transferase A4-like [K00799; EC 2.5.1.18]
122909151: glutathione S-transferase A4 [K00799; EC 2.5.1.18]
122917705: glutathione S-transferase omega-1-like [K00799; EC 2.5.1.18]
MGST3 (122918402): microsomal glutathione S-transferase 3 [K00799; EC 2.5.1.18]
MGST2 (122919175): microsomal glutathione S-transferase 2 [K00799; EC 2.5.1.18]
PIK3CD (122899425): phosphatidylinositol 4,5-bisphosphate 3-kinase catalytic subunit delta isoform isoform X1 [K00922; EC 2.7.1.153]
PIK3CA (122908712): phosphatidylinositol 4,5-bisphosphate 3-kinase catalytic subunit alpha isoform [K00922; EC 2.7.1.153]
PIK3CB (122908899): phosphatidylinositol 4,5-bisphosphate 3-kinase catalytic subunit beta isoform [K00922; EC 2.7.1.153]
WNT9B (122907313): wingless-type MMTV integration site family, member 9 [K01064]
WNT9A (122915177): wingless-type MMTV integration site family, member 9 [K01064]
PTEN (122900668): phosphatidylinositol 3,4,5-trisphosphate 3-phosphatase and dual-specificity protein phosphatase PTEN [K01110; EC 3.1.3.16, 3.1.3.48, 3.1.3.67]
PLCG1 (122916074): 1-phosphatidylinositol 4,5-bisphosphate phosphodiesterase gamma-1 isoform X1 [K01116; EC 3.1.4.11]
WNT10B (122891306): wingless-type MMTV integration site family, member 10 [K01357]
WNT10A (122902316): wingless-type MMTV integration site family, member 10 [K01357]
WNT11 (122912568): wingless-type MMTV integration site family, member 11 [K01384]
WNT16 (122905021): wingless-type MMTV integration site family, member 16 [K01558]
APC2 (122909947): adenomatous polyposis coli protein 2 isoform X1 [K02085]
APC (122916772): adenomatous polyposis coli protein isoform X1 [K02085]
CDK4 (122892356): cyclin-dependent kinase 4 isoform X1 [K02089; EC 2.7.11.22]
CDK6 (122904813): cyclin-dependent kinase 6 [K02091; EC 2.7.11.22]
CTNNB1 (122908975): catenin beta-1 [K02105]
AXIN1 (122896100): axin 1 [K02157]
BAD (122913061): bcl2-associated agonist of cell death [K02158]
BAX (122911843): apoptosis regulator BAX [K02159]
FZD2 (122906136): frizzled 2 [K02235]
FZD3 (122889673): frizzled 3 [K02329]
DVL1 (122899331): segment polarity protein dishevelled [K02353]
DVL2 (122906684): segment polarity protein dishevelled [K02353]
DVL3 (122908751): segment polarity protein dishevelled [K02353]
FZD4 (122912512): frizzled 4 [K02354]
FZD8 (122892086): frizzled 5/8 [K02375]
FZD5 (122902247): frizzled 5/8 [K02375]
FZD6 (122904381): frizzled 6 [K02376]
FZD7 (122902199): frizzled 1/7 [K02432]
FZD1 (122904799): frizzled 1/7 [K02432]
TCF7 (122891699): transcription factor 7 isoform X1 [K02620]
PIK3R3 (122899916): phosphatidylinositol 3-kinase regulatory subunit gamma [K02649]
PIK3R2 (122909588): phosphatidylinositol 3-kinase regulatory subunit beta [K02649]
PIK3R1 (122918946): phosphatidylinositol 3-kinase regulatory subunit alpha isoform X1 [K02649]
PRKCA (122906063): protein kinase C alpha type [K02677; EC 2.7.11.13]
HRAS (122913220): GTPase HRas isoform X1 [K02833]
FZD9 (122895396): frizzled 9/10 [K02842]
FZD10 (122901982): frizzled 9/10 [K02842]
LRP6 (122891913): low-density lipoprotein receptor-related protein 6 [K03068]
LRP5 (122913722): low-density lipoprotein receptor-related protein 5 [K03068]
FRAT1 (122898988): frequently rearranged in advanced T-cell lymphomas 1 [K03069]
GSK3B (122908538): glycogen synthase kinase-3 beta isoform X1 [K03083; EC 2.7.11.26]
FRAT2 (122900976): frequently rearranged in advanced T-cell lymphomas 2 [K03096]
SOS2 (122894274): son of sevenless homolog 2 isoform X1 [K03099]
SOS1 (122915138): son of sevenless homolog 1 isoform X1 [K03099]
WNT1 (122891308): wingless-type MMTV integration site family, member 1 [K03209]
POLK (122918459): DNA polymerase kappa [K03511; EC 2.7.7.7]
EGFR (122904647): epidermal growth factor receptor [K04361; EC 2.7.10.1]
GRB2 (122905991): growth factor receptor-bound protein 2 [K04364]
BRAF (122905138): serine/threonine-protein kinase B-raf isoform X1 [K04365; EC 2.7.11.1]
RAF1 (122909192): RAF proto-oncogene serine/threonine-protein kinase isoform X1 [K04366; EC 2.7.11.1]
MAP2K1 (122892965): dual specificity mitogen-activated protein kinase kinase 1 [K04368; EC 2.7.12.2]
MAP2K2 (122909871): dual specificity mitogen-activated protein kinase kinase 2 [K04369; EC 2.7.12.2]
MAPK3 (122895342): mitogen-activated protein kinase 3 [K04371; EC 2.7.11.24]
MAPK1 (122903200): mitogen-activated protein kinase 1 [K04371; EC 2.7.11.24]
ELK1 (122896725): ETS domain-containing protein Elk-1 isoform X1 [K04375]
MYC (122904298): myc proto-oncogene protein [K04377]
AXIN2 (122906060): axin-2 isoform X1 [K04385]
TGFBR2 (122909050): TGF-beta receptor type-2 isoform X1 [K04388; EC 2.7.11.30]
GADD45A (122900071): growth arrest and DNA damage-inducible protein GADD45 alpha [K04402]
GADD45B (122909911): growth arrest and DNA damage-inducible protein GADD45 beta [K04402]
GADD45G (122916992): growth arrest and DNA damage-inducible protein GADD45 gamma [K04402]
TP53 (122906719): cellular tumor antigen p53 [K04451]
AKT1 (122894172): RAC-alpha serine/threonine-protein kinase [K04456; EC 2.7.11.1]
AKT2 (122912036): RAC-beta serine/threonine-protein kinase isoform X1 [K04456; EC 2.7.11.1]
AKT3 (122918524): RAC-gamma serine/threonine-protein kinase isoform X1 [K04456; EC 2.7.11.1]
TCF7L1 (122915045): transcription factor 7-like 1 isoform X1 [K04490]
TCF7L2 (122901120): transcription factor 7-like 2 isoform X1 [K04491]
LEF1 (122889282): lymphoid enhancer-binding factor 1 isoform X1 [K04492]
SMAD2 (122902898): mothers against decapentaplegic homolog 2 isoform X1 [K04500]
SMAD4 (122902875): mothers against decapentaplegic homolog 4 isoform X1 [K04501]
CCND1 (122913270): G1/S-specific cyclin-D1 [K04503]
BCL2L1 (122916174): bcl-2-like protein 1 isoform X1 [K04570]
TGFBR1 (122917415): TGF-beta receptor type-1 isoform X1 [K04674; EC 2.7.11.30]
RPS6KB1 (122906505): ribosomal protein S6 kinase beta-1 isoform X1 [K04688; EC 2.7.11.1]
RPS6KB2 (122913186): ribosomal protein S6 kinase beta-2 isoform X1 [K04688; EC 2.7.11.1]
IGF1R (122893272): insulin-like growth factor 1 receptor [K05087; EC 2.7.10.1]
MET (122905007): hepatocyte growth factor receptor [K05099; EC 2.7.10.1]
HGF (122904762): hepatocyte growth factor isoform X1 [K05460]
NFE2L2 (122902626): nuclear factor erythroid 2-related factor 2 isoform X1 [K05638]
ACTB (122895995): actin, cytoplasmic 1 [K05692]
ACTG1 (122905894): actin, cytoplasmic 2 [K05692]
PLCG2 (122911198): 1-phosphatidylinositol 4,5-bisphosphate phosphodiesterase gamma-2 isoform X1 [K05859; EC 3.1.4.11]
RB1 (122907082): retinoblastoma-associated protein [K06618]
E2F3 (122913122): transcription factor E2F3 isoform X1 [K06620]
CDKN1A (122907321): cyclin-dependent kinase inhibitor 1 [K06625]
MTOR (122899446): serine/threonine-protein kinase mTOR [K07203; EC 2.7.11.1]
KRAS (122892446): GTPase KRas isoform X1 [K07827]
122899136: LOW QUALITY PROTEIN: GTPase NRas-like [K07828]
NRAS (122900359): GTPase NRas [K07828]
TGFA (122915444): protransforming growth factor alpha [K08774]
ARAF (122897579): serine/threonine-protein kinase A-Raf isoform X1 [K08845; EC 2.7.11.1]
CSNK1A1 (122894184): casein kinase I isoform X1 [K08957; EC 2.7.11.1]
E2F2 (122898612): transcription factor E2F2 [K09389]
GAB1 (122889621): GRB2-associated-binding protein 1 [K09593]
DDB2 (122912895): DNA damage-binding protein 2 [K10140]
KEAP1 (122909732): kelch-like ECH-associated protein 1 [K10456]
TERT (122896200): telomerase reverse transcriptase isoform X1 [K11126; EC 2.7.7.49]
ACTL6A (122908717): actin-like protein 6A [K11340]
SMARCA4 (122909718): transcription activator BRG1 isoform X1 [K11647; EC 5.6.2.-]
SMARCA2 (122917737): probable global transcription activator SNF2L2 isoform X1 [K11647; EC 5.6.2.-]
SMARCB1 (122903207): SWI/SNF-related matrix-associated actin-dependent regulator of chromatin subfamily B member 1 isoform X1 [K11648]
SMARCC2 (122891825): SWI/SNF complex subunit SMARCC2 isoform X1 [K11649]
SMARCC1 (122909472): SWI/SNF complex subunit SMARCC1 isoform X1 [K11649]
SMARCD1 (122891192): SWI/SNF-related matrix-associated actin-dependent regulator of chromatin subfamily D member 1 [K11650]
SMARCD3 (122905211): SWI/SNF-related matrix-associated actin-dependent regulator of chromatin subfamily D member 3 isoform X1 [K11650]
SMARCD2 (122906085): SWI/SNF-related matrix-associated actin-dependent regulator of chromatin subfamily D member 2 [K11650]
SMARCE1 (122906277): SWI/SNF-related matrix-associated actin-dependent regulator of chromatin subfamily E member 1 isoform X1 [K11651]
122916472: LOW QUALITY PROTEIN: SWI/SNF-related matrix-associated actin-dependent regulator of chromatin subfamily E member 1-like [K11651]
ACTL6B (122895738): actin-like protein 6B isoform X1 [K11652]
ARID1A (122899615): AT-rich interactive domain-containing protein 1A isoform X1 [K11653]
ARID1B (122902979): AT-rich interactive domain-containing protein 1B isoform X1 [K11653]
BRD7 (122911464): bromodomain-containing protein 7 isoform X1 [K11723]
PBRM1 (122909349): protein polybromo-1 isoform X1 [K11757]
ARID2 (122892369): AT-rich interactive domain-containing protein 2 [K11765]
TGFB1 (122912064): transforming growth factor beta-1 proprotein isoform X1 [K13375]
TGFB2 (122918428): transforming growth factor beta-2 proprotein isoform X1 [K13376]
TGFB3 (122893231): transforming growth factor beta-3 proprotein [K13377]
IGF2 (122913248): insulin-like growth factor II [K13769]
BAK1 (122910577): bcl-2 homologous antagonist/killer [K14021]
SHC2 (122909991): SHC-transforming protein 2 isoform X1 [K17447]
SHC3 (122917799): SHC-transforming protein 3 [K17448]
SHC4 (122893234): SHC-transforming protein 4 isoform X1 [K17449]
E2F1 (122916153): transcription factor E2F1 [K17454]
PRKCB (122895627): protein kinase C beta type isoform X1 [K19662; EC 2.7.11.13]
PRKCG (122911685): protein kinase C gamma type [K19663; EC 2.7.11.13]
TXNRD1 (122891320): thioredoxin reductase 1, cytoplasmic isoform X1 [K22182; EC 1.8.1.9]
TXNRD2 (122903157): thioredoxin reductase 2, mitochondrial isoform X1 [K22182; EC 1.8.1.9]
TXNRD3 (122909130): thioredoxin reductase 3 [K22182; EC 1.8.1.9]
PHF10 (122902521): PHD finger protein 10 isoform X1 [K22197]
DPF3 (122893629): zinc finger protein DPF3 [K22198]
DPF1 (122911625): zinc finger protein neuro-d4 isoform X1 [K22198]
SMAD3 (122894006): mothers against decapentaplegic homolog 3 isoform X1 [K23605]
122913193: glutathione S-transferase P [K23790; EC 2.5.1.18]
GSTP1 (122914571): glutathione S-transferase P [K23790; EC 2.5.1.18]

The pathway described above: Hepatocellular carcinoma - Neogale vison (American mink)
KEGG pathway nvs05225
Class: Human Diseases > Cancer: specific types

Hepatocellular carcinoma (HCC) is a major type of primary liver cancer and one of the rare human neoplasms etiologically linked to viral factors. It has been shown that, after HBV/HCV infection and alcohol or aflatoxin B1 exposure, genetic and epigenetic changes occur. The recurrent mutated genes were found to be highly enriched in multiple key driver signaling processes, including telomere maintenance, TP53, cell cycle regulation, the Wnt/beta-catenin pathway (CTNNB1 and AXIN1), the phosphatidylinositol-3 kinase (PI3K)/AKT/mammalian target of rapamycin (mTOR) pathway. Recent studies using whole-exome sequencing have revealed recurrent mutations in new driver genes involved in the chromatin remodelling (ARID1A and ARID2) and the oxidative stress (NFE2L2) pathways.
